# BnaA07g33790D targets

Organism: Brassica napus
Source: PlantRegMap
Method: promoter motif matches that lie in conserved elements or pass the FunTFBS conservation filter

Targets with a functional binding site (FunTFBS) (180):
BnaC03g24680D BnaC09g06700D BnaA07g37400D BnaAnng34370D BnaA09g04510D BnaCnng01010D BnaA07g20580D BnaC07g09750D BnaA01g14000D BnaC03g16680D BnaC03g63220D BnaA02g35660D BnaA10g21060D BnaC05g02080D BnaC03g29240D BnaA03g51050D BnaA02g34400D BnaA08g02360D BnaC01g37570D BnaA02g23490D BnaC05g42040D BnaC05g38900D BnaC06g20440D BnaA06g22540D BnaA01g06270D
BnaA05g10100D BnaC02g05930D BnaC06g16070D BnaC09g23610D BnaA03g33660D BNAA04G05780D BnaC03g63580D BnaC01g07540D BnaCnng52600D BnaC07g30590D BnaA03g13000D BnaC05g22680D BnaA10g20670D BnaA10g24920D BnaC05g15530D BnaC08g11700D BNAC05G17000D BnaC04g01540D BNACNNG75970D BnaC04g03030D BnaC01g37580D BnaA05g03490D BnaC09g03300D BnaC03g38830D BnaC03g77560D
BNAC05G19980D BnaC05g12220D BnaC05g37400D BnaC03g05180D BnaC07g20140D BnaA10g07630D BnaA06g23750D BnaAnng40670D BnaC09g44690D BnaA02g02530D BnaA05g22280D BnaA02g07530D BnaC04g43930D BnaA05g09150D BnaC04g11020D BnaC06g15910D BnaCnng00330D BnaA04g19550D BnaA04g23480D BnaA05g24870D BnaC05g10980D BnaC09g28190D BnaA06g26390D BnaC03g73670D BnaA03g19190D
BnaA09g19630D BnaC09g50400D BnaC05g42050D BnaC04g07950D BnaA09g09560D BnaA06g18770D BnaA03g03680D BnaC08g07650D BnaA03g13770D BnaC09g28320D BnaC08g02590D BnaCnng67520D BnaC03g35580D BnaAnng11580D BnaA06g10710D BnaA02g31890D BnaC04g10560D BnaC05g39780D BnaC04g36980D BNAA02G18180D BnaC01g03360D BnaA06g23600D BnaA03g32590D BnaC08g44990D BnaA09g20210D
BnaA03g31560D BnaC02g29330D BnaC02g24170D BNAA04G05790D BnaC08g23370D BnaA10g21070D BnaCnng15710D BnaC09g49850D BnaC04g47350D BnaC01g39540D BnaA09g01360D BnaA06g13520D BnaA05g35870D BnaA02g25110D BnaA02g16660D BnaC02g38170D BnaC02g42720D BnaUnng00020D BnaA09g40720D BnaA08g17860D BnaCnng54420D BnaA06g10230D BnaCnng43100D BnaC09g34720D BnaA08g12880D
BnaC07g03580D BNAA09G26720D BnaA10g22680D BnaA03g01510D BnaA09g03880D BnaA06g28680D BnaC03g29030D BnaA02g01280D BnaC01g34580D BnaCnng71550D BnaA05g23420D BnaA09g21240D BnaC08g11710D BnaA09g32500D BnaC03g04180D BnaA07g20670D BnaA05g13550D BnaC07g28060D BnaA04g04910D BnaC04g27650D BnaA10g18920D BnaC08g35440D BnaA03g30260D BnaC03g22840D BnaA10g01150D
BnaA06g15400D BnaA01g27130D BnaA07g01950D BnaA07g36440D BnaCnng25590D BnaA05g22270D BnaCnng47970D BnaA03g53200D BnaA08g20950D BnaC02g18390D BnaA10g07720D BnaC03g44140D BnaC03g59240D BnaC05g39790D BnaC05g36280D BnaC07g09740D BnaA03g24630D BnaA10g29510D BnaC03g49470D BnaCnng60520D BnaA07g16850D BnaA02g32460D BnaA07g07060D BnaA03g08550D BnaA04g13940D
BnaC05g30960D BnaA03g20650D BnaC08g00130D BnaC09g52860D BnaA10g24930D
